Pathway: Phenylalanine metabolism - Halomonas alkalicola
KEGG pathway halw00360
Organism: Halomonas alkalicola (Prokaryotes > Bacteria > other Gammaproteobacteria > Halomonas)
Projected from a reference pathway through KEGG orthologs, so not all of it need apply to this organism.
Only part of this genome's gene assignments is listed here.
Class: Metabolism > Amino acid metabolism

Reactions:
  Phenylpyruvate <=> L-Phenylalanine. L-Phenylalanine + 2-Oxoglutarate <=> Phenylpyruvate + L-Glutamate (R00694, EC 2.6.1.1). Catalysed by aspartate aminotransferase: B6N23_04275.
  Phenylpyruvate => 2-Hydroxyphenylacetate. Phenylpyruvate + Oxygen <=> 2-Hydroxyphenylacetate + CO2 (R01372, EC 1.13.11.27). Catalysed by 4-hydroxyphenylpyruvate dioxygenase: hppD (B6N23_04245).
  L-Phenylalanine => N-Acetyl-L-phenylalanine. Acetyl-CoA + L-Phenylalanine <=> CoA + N-Acetyl-L-phenylalanine (R00693, EC 2.3.1.53). Catalysed by L-phenylalanine/L-methionine N-acetyltransferase: B6N23_04825.
  L-Phenylalanine => 2-Phenylacetamide. L-Phenylalanine + Oxygen <=> 2-Phenylacetamide + CO2 (R00698, EC 1.11.1.21). Catalysed by catalase-peroxidase: katG (B6N23_13155).
